# Collecting duct acid secretion - Carlito syrichta (Philippine tarsier)
KEGG pathway csyr04966
Organism: Carlito syrichta (Philippine tarsier) (Eukaryotes > Animals > Mammals > Primates)
Genes are placed on KEGG's reference pathway by orthology. The organism may not use every step.
Class: Organismal Systems > Excretory system

One of the important roles of the collecting duct segment of the kidney nephron is acid secretion. As daily food intake loads acid into the body, urinary acid excretion is essential, and urine pH can drop as low as 4.5. The alpha-intercalated cell of collecting duct is the main responsible for hydrogen secretion into the urine. The carbon dioxide, which is generated in the cells and enters from the blood, is changed to carbonic acid. This carbonic acid is divided into hydrogen ion and bicarbonate ion. Intracellular CA II catalyses the formation of these ions. The hydrogen ion is secreted into the lumen by the luminal H(+)-ATPase. The bicarbonate ion is transported to the blood side by the anion exchanger type 1. Hydrogen ion in the lumen is trapped by urinary buffers. These include ammonium and phosphate.

[Genes]
* ATP4A (103273562): potassium-transporting ATPase alpha chain 1 [K01542; EC 7.2.2.19]
* ATP4B (103271326): potassium-transporting ATPase subunit beta [K01543; EC 7.2.2.19]
* ATP6V1A (103257766): V-type proton ATPase catalytic subunit A [K02145; EC 7.1.2.2]
* 103259075: V-type H+-transporting ATPase subunit d [K02146]
* ATP6V0D2 (103267631): V-type proton ATPase subunit d 2 [K02146]
* ATP6V0D1 (103269045): V-type proton ATPase subunit d 1 [K02146]
* ATP6V1B1 (103261161): V-type proton ATPase subunit B, kidney isoform [K02147]
* ATP6V1B2 (103276577): V-type proton ATPase subunit B, brain isoform [K02147]
* ATP6V1C1 (103254908): V-type proton ATPase subunit C 1 isoform X1 [K02148]
* ATP6V1C2 (103267979): V-type proton ATPase subunit C 2 isoform X1 [K02148]
* ATP6V1D (103274462): V-type proton ATPase subunit D [K02149]
* ATP6V1E1 (103255516): V-type proton ATPase subunit E 1 [K02150]
* ATP6V1E2 (103274224): V-type proton ATPase subunit E 2 [K02150]
* ATP6V1F (103265947): V-type proton ATPase subunit F [K02151]
* ATP6V1G1 (103259547): V-type proton ATPase subunit G 1 [K02152]
* ATP6V1G3 (103264706): LOW QUALITY PROTEIN: V-type proton ATPase subunit G 3 [K02152]
* ATP6V1G2 (103270146): V-type proton ATPase subunit G 2 isoform X1 [K02152]
* 103268380: V-type H+-transporting ATPase subunit e [K02153]
* ATP6V0E2 (103268402): V-type proton ATPase subunit e 2 [K02153]
* ATP6V0E1 (103272319): V-type proton ATPase subunit e 1 [K02153]
* ATP6V0A1 (103250233): V-type proton ATPase 116 kDa subunit a isoform X3 [K02154]
* ATP6V0A4 (103259170): V-type proton ATPase 116 kDa subunit a [K02154]
* ATP6V0A2 (103259682): V-type proton ATPase 116 kDa subunit a [K02154]
* ATP6V0C (103251303): V-type proton ATPase 16 kDa proteolipid subunit [K02155]
* 103255146: V-type H+-transporting ATPase 16kDa proteolipid subunit [K02155]
* 103258166: V-type H+-transporting ATPase 16kDa proteolipid subunit [K02155]
* 103270920: V-type H+-transporting ATPase 16kDa proteolipid subunit [K02155]
* SLC4A1 (103251731): band 3 anion transport protein [K06573]
* SLC12A7 (103261422): solute carrier family 12 (potassium/chloride transporter), member 7 [K13627]
* 103267642: carbonic anhydrase 2 [K18245; EC 4.2.1.1]
